Protein glycosylation in Angomonas deanei

Class: Protein modification. Proteins placed by automatic annotation (unreviewed entries).

Member: UDP-N-acetylglucosamine--dolichyl-phosphate N-acetylglucosaminephosphotransferase (EC 2.7.8.15). Genes: ADEAN_000039700 (A0A7G2C181)
  a di-trans,poly-cis-dolichyl phosphate + UDP-N-acetyl-alpha-D-glucosamine = an N-acetyl-alpha-D-glucosaminyl-diphospho-di-trans,poly-cis-dolichol + UMP [RHEA:13289]
Member: dolichyl-phosphate beta-D-mannosyltransferase (EC 2.4.1.83). Genes: ADEAN_000154500 (S9VRK4)
  a di-trans,poly-cis-dolichyl phosphate + GDP-alpha-D-mannose = a di-trans,poly-cis-dolichyl beta-D-mannosyl phosphate + GDP [RHEA:21184]
Member: dolichyl-diphosphooligosaccharide--protein glycotransferase (EC 2.4.99.18). Genes: ADEAN_000201700 (A0A7G2C4C4), ADEAN_000201600 (A0A7G2C4Z6), ADEAN_000201500 (A0A7G2C5Y7)
  a di-trans,poly-cis-dolichyl diphosphooligosaccharide + L-asparaginyl-[protein] = N(4)-(oligosaccharide-(1->4)-N-acetyl-beta-D-glucosaminyl-(1->4)-N-acetyl-beta-D-glucosaminyl)-L-asparaginyl-[protein] + a di-trans,poly-cis-dolichyl diphosphate + H(+) [RHEA:22980]
Member: GDP-Man:Man1GlcNAc2-PP-dolichol alpha-1,3-mannosyltransferase (EC 2.4.1.132); GDP-Man:Man2GlcNAc2-PP-dolichol alpha-1,6-mannosyltransferase (EC 2.4.1.257). Genes: ADEAN_000242400 (A0A7G2C7F6)
  a beta-D-Man-(1->4)-beta-D-GlcNAc-(1->4)-alpha-D-GlcNAc-diphospho-di-trans,poly-cis-dolichol + GDP-alpha-D-mannose = an alpha-D-Man-(1->3)-beta-D-Man-(1->4)-beta-D-GlcNAc-(1->4)-alpha-D-GlcNAc-diphospho-di-trans,poly-cis-dolichol + GDP + H(+) [RHEA:29515]
  an alpha-D-Man-(1->3)-beta-D-Man-(1->4)-beta-D-GlcNAc-(1->4)-alpha-D-GlcNAc-diphospho-di-trans,poly-cis-dolichol + GDP-alpha-D-mannose = an alpha-D-Man-(1->3)-[alpha-D-Man-(1->6)]-beta-D-Man-(1->4)-beta-D-GlcNAc-(1->4)-alpha-D-GlcNAc-diphospho-di-trans,poly-cis-dolichol + GDP + H(+) [RHEA:29519]
Other members. Genes: ADEAN_000575700 (A0A7G2CFF5), ADEAN_000729800 (A0A7G2CJ32), ADEAN_000730100 (A0A7G2CK69), ADEAN_000729900 (A0A7G2CL54), ADEAN_000730400 (A0A7G2CNI9)
